# Starch and sucrose metabolism - Thermosulfurimonas marina
KEGG pathway tmai00500
Organism: Thermosulfurimonas marina (Prokaryotes > Bacteria > Thermodesulfobacteriota > Thermosulfurimonas)
Genes are placed on KEGG's reference pathway by orthology. The organism may not use every step.
Class: Metabolism > Carbohydrate metabolism

Glycogen biosynthesis, glucose-1P => glycogen/starch (module M00854, partly present)
(1) D-Glucose 1-phosphate => UDP-glucose. UTP + D-Glucose 1-phosphate <=> Diphosphate + UDP-glucose (R00289, EC 2.7.7.9). Catalysed by UTP--glucose-1-phosphate uridylyltransferase: galU (FVE67_00345).
(2) UDP-glucose => Amylose. Reaction R00292. No gene is listed for this step.
(3) From the substrate of step 1: D-Glucose 1-phosphate => ADP-glucose. Reaction R00948. No gene is listed for this step.
(4) ADP-glucose => Amylose. ADP-glucose + Amylose <=> ADP + Amylose (R02421, EC 2.4.1.21). Catalysed by starch synthase: FVE67_06230.
(5) Amylose <=> Starch (R02110, EC 2.4.1.18). Catalysed by 1,4-alpha-glucan branching enzyme: glgB (FVE67_06225).

Glycogen degradation, glycogen => glucose-6P (module M00855, partly present)
(1) Starch => D-Glucose 1-phosphate. Starch + Orthophosphate <=> Amylose + D-Glucose 1-phosphate (R02111, EC 2.4.1.1). Catalysed by glycogen phosphorylase: glgP (FVE67_06240); 4-alpha-glucanotransferase: malQ (FVE67_06220).
(2) D-Glucose 1-phosphate <=> D-Glucose 6-phosphate (R08639, EC 5.4.2.2). Catalysed by phosphomannomutase / phosphoglucomutase: FVE67_07795.

Further reactions
- D-Glucose => D-Glucose 6-phosphate. ATP + D-Glucose <=> ADP + D-Glucose 6-phosphate (R00299, EC 2.7.1.2). Catalysed by glucokinase: FVE67_06435.
- D-Glucose + ADP-glucose => alpha,alpha-Trehalose. ADP-glucose + D-Glucose <=> alpha,alpha-Trehalose + ADP (R08946, EC 2.4.1.245). Catalysed by trehalose synthase: FVE67_03530.
- D-Glucose + UDP-glucose => alpha,alpha-Trehalose. UDP-glucose + D-Glucose <=> alpha,alpha-Trehalose + UDP (R11306, EC 2.4.1.245). Catalysed by trehalose synthase: FVE67_03530.
- D-Glucose 6-phosphate <=> D-Fructose 6-phosphate (R00771, EC 5.3.1.9). Catalysed by glucose-6-phosphate isomerase: FVE67_07140.
- UDP-glucose + D-Glucose 6-phosphate => alpha,alpha'-Trehalose 6-phosphate. UDP-glucose + alpha-D-Glucose 6-phosphate <=> UDP + alpha,alpha'-Trehalose 6-phosphate (R02737, EC 2.4.1.15). Catalysed by trehalose 6-phosphate synthase/phosphatase: FVE67_03520.
- alpha,alpha'-Trehalose 6-phosphate => alpha,alpha-Trehalose. alpha,alpha'-Trehalose 6-phosphate + H2O <=> alpha,alpha-Trehalose + Orthophosphate (R02778, EC 3.1.3.12). Catalysed by trehalose 6-phosphate synthase/phosphatase: FVE67_03520.
- Maltose => D-Glucose + Amylose. Amylose + n D-Glucose <=> n Maltose (R05196, EC 2.4.1.25). Catalysed by 4-alpha-glucanotransferase: malQ.
